4-aminobutanoate degradation in Octodon degus

Class: Amino-acid degradation. Proteins placed by automatic annotation (unreviewed entries).

Member: succinate-semialdehyde dehydrogenase (NAD(+)) (EC 1.2.1.24); succinate-semialdehyde dehydrogenase [NAD(P)(+)] (EC 1.2.1.16). Genes: Aldh5a1 (A0A6P6D7Y4)
  succinate semialdehyde + NAD(+) + H2O = succinate + NADH + 2 H(+) [RHEA:13217]
